Glutathione metabolism in Paracoccus liaowanqingii

Class: Sulfur metabolism. Proteins placed by automatic annotation (unreviewed entries).

Member: gamma-glutamyltransferase (EC 2.3.2.2); glutathione gamma-glutamate hydrolase (EC 3.4.19.13). Genes: ggt (E4L95_12605, A0A4Z1C2E7), ggt (E4L95_06905, A0A4Z1CLU9)
  an N-terminal (5-L-glutamyl)-[peptide] + an alpha-amino acid = 5-L-glutamyl amino acid + an N-terminal L-alpha-aminoacyl-[peptide] [RHEA:23904]
  glutathione + H2O = L-cysteinylglycine + L-glutamate [RHEA:28807]
  an S-substituted glutathione + H2O = an S-substituted L-cysteinylglycine + L-glutamate [RHEA:59468]
Member: glutathione gamma-glutamate hydrolase (EC 3.4.19.13); gamma-glutamyltransferase (EC 2.3.2.2). Genes: ggt (E4L95_14805, A0A4Z1CAR6)
  glutathione + H2O = L-cysteinylglycine + L-glutamate [RHEA:28807]
  an S-substituted glutathione + H2O = an S-substituted L-cysteinylglycine + L-glutamate [RHEA:59468]
  an N-terminal (5-L-glutamyl)-[peptide] + an alpha-amino acid = 5-L-glutamyl amino acid + an N-terminal L-alpha-aminoacyl-[peptide] [RHEA:23904]
